Organism: Oryza brachyantha
Source: MapMan bin assignment (PLAZA 5.0)

Genes assigned to this bin (1):
- LOC102702172 (protein SPA, chloroplastic)

MapMan bin: Protein modification > cysteine disulfide formation > chloroplast > protein disulfide isomerase (LQY1)
Identifier: 18.12.2.2
Parent bin: Protein modification > cysteine disulfide formation > chloroplast
